Heme O biosynthesis in Tropicibacter naphthalenivorans

Class: Porphyrin-containing compound metabolism. Proteins placed by automatic annotation (unreviewed entries).

Sub-pathway: heme O from protoheme
Step 1 of 1: heme o synthase (EC 2.5.1.141). Genes: ctaB (TRN7648_00597, A0A0P1GNJ8)
  heme b + (2E,6E)-farnesyl diphosphate + H2O = Fe(II)-heme o + diphosphate [RHEA:28070]
